EMBL GEMs Gulosibacter molinativorax DSM 13485: Anaplerotic Reactions
Organism: Gulosibacter molinativorax DSM 13485
7 reactions and 7 genes.
The model file names no subsystems; reactions are grouped by the subsystem or pathway that their identifiers have in BiGG, VMH, KEGG or MetaCyc, so a group may be only a fragment of its pathway.

- Isocitrate => Glyoxylate + Succinate in the cytosol. Isocitrate lyase (EC 4.1.3.1), encoded by WP_026936780.1.
- Acetyl-CoA + Glyoxylate + H2O => Coenzyme A + H+ + L-Malate in the cytosol. Malate synthase (EC 2.3.3.9), encoded by WP_026936781.1.
- L-Malate + Nicotinamide adenine dinucleotide => CO2 + Nicotinamide adenine dinucleotide - reduced + Pyruvate in the cytosol. Malic enzyme (NAD) (EC 1.1.1.39), encoded by WP_026936793.1.
- L-Malate + Nicotinamide adenine dinucleotide phosphate => CO2 + Nicotinamide adenine dinucleotide phosphate - reduced + Pyruvate in the cytosol. Malic enzyme (NADP) (EC 1.1.1.40), encoded by WP_026936793.1.
- H2O + Diphosphate => H+ + 2 Phosphate in the cytosol. Inorganic diphosphatase (EC 3.6.1.1), encoded by WP_026936377.1 or WP_026936423.1 or WP_084147373.1.
- H2O + Inorganic triphosphate => H+ + Phosphate + Diphosphate in the cytosol. Inorganic triphosphatase (EC 3.6.1.25), encoded by WP_026936423.1.
- ATP + Oxaloacetate => ADP + CO2 + Phosphoenolpyruvate in the cytosol. Phosphoenolpyruvate carboxykinase (EC 4.1.1.49), encoded by WP_026937407.1.

Genes: WP_026936780.1, WP_026936781.1, WP_026936793.1, WP_026936377.1, WP_026936423.1, WP_084147373.1, WP_026937407.1